Efferocytosis - Candidatus Endolissoclinum faulkneri L2
KEGG pathway thal04148
Organism: Candidatus Endolissoclinum faulkneri L2 (Prokaryotes > Bacteria > Alphaproteobacteria > Endolissoclinum)
The steps and any description are KEGG's general ones. This genome's genes are matched to them by orthology.
Class: Cellular Processes > Transport and catabolism

## Genes
A1OE_1254: pyridoxal-dependent decarboxylase, C-terminal sheet domain protein [K01581; EC 4.1.1.17]
petA (A1OE_664): ubiquinol-cytochrome c reductase, iron-sulfur subunit [K00411; EC 7.1.1.8]
